Organism: Digitaria exilis
Source: MapMan bin assignment (PLAZA 5.0)

Component (1):
Dexi9B01G0016000

Component (2):
Dexi2A01G0032360, Dexi2B01G0031140

MapMan bin: Protein biosynthesis > ribosome biogenesis > large ribosomal subunit (LSU) > LSU processome > pre-60S ribosomal subunit nuclear assembly > PES-BOP1-WDR12 (PeBoW) complex
Identifier: 17.1.2.2.1.10
Parent bin: Protein biosynthesis > ribosome biogenesis > large ribosomal subunit (LSU) > LSU processome > pre-60S ribosomal subunit nuclear assembly
Child terms with annotated genes: Protein biosynthesis > ribosome biogenesis > large ribosomal subunit (LSU) > LSU processome > pre-60S ribosomal subunit nuclear assembly > PES-BOP1-WDR12 (PeBoW) complex > component PES (1); Protein biosynthesis > ribosome biogenesis > large ribosomal subunit (LSU) > LSU processome > pre-60S ribosomal subunit nuclear assembly > PES-BOP1-WDR12 (PeBoW) complex > component WDR12 (2)
